One subsystem of EMBL GEMs Cecembia lonarensis LW9, a genome-scale metabolic model of Cecembia lonarensis LW9: 5 reactions and 2 genes.
The model file names no subsystems; reactions are grouped by the subsystem or pathway that their identifiers have in BiGG, VMH, KEGG or MetaCyc, so a group may be only a fragment of its pathway.

1. 3-hydroxyacyl-CoA dehydratase (3-hydroxyisobutyryl-CoA) (mitochondria), EC 4.2.1.17
   H2O + 2-Methylprop-2-enoyl-CoA → (S)-3-Hydroxyisobutyryl-CoA  (cytosol)

2. 2 Methylprop 2 enoyl CoA  2 Methylbut 2 enoyl CoA, EC 4.2.1.17
   H2O + Trans-2-Methylbut-2-enoyl-CoA ⇌ (S)-3-Hydroxy-2-methylbutyryl-CoA  (cytosol)

3. 3 hydroxyacyl CoA dehydrogenase  2 Methylacetoacetyl CoA, EC 1.1.1.35
   NAD+ + (S)-3-Hydroxy-2-methylbutyryl-CoA ⇌ H+ + NADH + 2-Methyl-3-acetoacetyl-CoA  (cytosol)
   Genes: WP_009185166.1

4. 2-Methylacetyl-CoA thiolase, EC 2.3.1.9
   CoA + 2-Methyl-3-acetoacetyl-CoA → Acetyl-CoA + Propanoyl-CoA  (cytosol)
   Genes: WP_009185164.1

5. 2-oxoisovalerate dehydrogenase (acylating; 3-methyl-2-oxopentanoate), EC 1.2.1.25
   (S)-3-Methyl-2-oxopentanoate + CoA + NAD+ → CO2 + NADH + 2-Methylbutanoyl-CoA  (cytosol)

Genes: WP_009185166.1, WP_009185164.1

Subsystem: Valine, leucine and isoleucine degradation